Phosphatidylethanolamine biosynthesis in Spheniscus mendiculus

Class: Phospholipid metabolism. Proteins placed by automatic annotation (unreviewed entries).

Other members. Genes: PCYT2 (FQV24_0002886, A0A8J4IG95), PISD (FQV24_0002934, A0A8J4MSM4)
